3-deoxy-D-manno-octulosonate biosynthesis in Parapedobacter koreensis

Class: Carbohydrate biosynthesis. Proteins placed by automatic annotation (unreviewed entries).

Sub-pathway: 3-deoxy-D-manno-octulosonate from D-ribulose 5-phosphate
Step 2 of 3: 3-deoxy-8-phosphooctulonate synthase (EC 2.5.1.55). Genes: SAMN05421740_103671 (A0A1H7MY56)
  D-arabinose 5-phosphate + phosphoenolpyruvate + H2O = 3-deoxy-alpha-D-manno-2-octulosonate-8-phosphate + phosphate [RHEA:14053]
